Organism: Zea mays
Source: MapMan bin assignment (MapMan store resource 537)

DNA-binding factor (1):
- LOC100275620 (uncharacterized LOC100275620)

Regulatory protein (1):
LOC100281276

MapMan bin: Chromatin organisation > organelle machinery > plastid nucleoid-associated activities
Identifier: 12.7.2
Parent bin: Chromatin organisation > organelle machinery
Child terms with annotated genes: Chromatin organisation > organelle machinery > plastid nucleoid-associated activities > DNA-binding factor (PEND) (1); Chromatin organisation > organelle machinery > plastid nucleoid-associated activities > regulatory protein (TCP34) (1)
